Peroxisome - Euwallacea fornicatus (polyphagous shot-hole borer)
KEGG pathway efor04146
Organism: Euwallacea fornicatus (polyphagous shot-hole borer) (Eukaryotes > Animals > Insects > Coleoptera)
Derived from the reference map by orthology, which does not show that the pathway is active here.
Only part of this genome's gene assignments is listed here.
Class: Cellular Processes > Transport and catabolism

Peroxisomes are essential organelles that play a key role in redox signalling and lipid homeostasis. They contribute to many crucial metabolic processes such as fatty acid oxidation, biosynthesis of ether lipids and free radical detoxification. The biogenesis of peroxisomes starts with the early peroxins PEX3, PEX16 and PEX19 and proceeds via several steps. The import of membrane proteins into peroxisomes needs PEX19 for recognition, targeting and insertion via docking at PEX3. Matrix proteins in the cytosol are recognized by peroxisomal targeting signals (PTS) and transported to the docking complex at the peroxisomal membrane. Peroxisomes' deficiencies lead to severe and often fatal inherited peroxisomal disorders (PD). PDs are usually classified in two groups. The first group is disorders of peroxisome biogenesis which include Zellweger syndrome, and the second group is single peroxisomal enzyme deficiencies.

## Interactions and regulation (reference wiring, genes placed by orthology)
Key: -> activation, -| inhibition, => induced expression, =| repressed expression, --- binding, -+- dissociation, ..> indirect effect, -/- lost interaction, ... state change.
Pex1 is linked to Pex6 (relation type not given)
Pex7 is linked to Pex5 (relation type not given)
Pex5 is linked to Pex14 (relation type not given)
Pex13 is linked to Pex14 (relation type not given)

## Genes
Idh (136349148): isocitrate dehydrogenase [K00031; EC 1.1.1.42]
136349653: isocitrate dehydrogenase [K00031; EC 1.1.1.42]
136343487: peroxisomal acyl-coenzyme A oxidase 3-like [K00232; EC 1.3.3.6]
136346532: peroxisomal acyl-coenzyme A oxidase 3-like [K00232; EC 1.3.3.6]
136346533: peroxisomal acyl-coenzyme A oxidase 3-like [K00232; EC 1.3.3.6]
136346534: peroxisomal acyl-coenzyme A oxidase 3-like [K00232; EC 1.3.3.6]
Daao1 (136340721): D-aspartate oxidase [K00272; EC 1.4.3.1]
Daao2 (136348974): D-amino-acid oxidase [K00273; EC 1.4.3.3]
136346681: phytanoyl-CoA hydroxylase [K00477; EC 1.14.11.18]
Dhap-at (136341449): glyceronephosphate O-acyltransferase [K00649; EC 2.3.1.42]
ADPS (136338805): alkyldihydroxyacetonephosphate synthase [K00803; EC 2.5.1.26]
Agxt (136348710): alanine-glyoxylate transaminase / serine-glyoxylate transaminase / serine-pyruvate transaminase [K00830; EC 2.6.1.44, 2.6.1.45, 2.6.1.51]
Mvk (136345120): mevalonate kinase [K00869; EC 2.7.1.36]
Hmgcl (136340130): hydroxymethylglutaryl-CoA lyase [K01640; EC 4.1.3.4]
Amacr (136342309): alpha-methylacyl-CoA racemase [K01796; EC 5.1.99.4]
136338967: long-chain-fatty-acid---CoA ligase [K01897; EC 6.2.1.3]
Acsl (136348729): long-chain-fatty-acid---CoA ligase [K01897; EC 6.2.1.3]
136339611: catalase-like [K03781; EC 1.11.1.6]
Sod2 (136339926): superoxide dismutase, Fe-Mn family [K04564; EC 1.15.1.1]
Sod1 (136343624): uncharacterized protein Sod1 [K04565; EC 1.15.1.1]
136348360: superoxide dismutase [Cu-Zn]-like [K04565; EC 1.15.1.1]
ABCD (136347623): ATP-binding cassette, subfamily D (ALD), member 2 [K05676; EC 7.6.2.4]
Pmp70 (136348674): ATP-binding cassette, subfamily D (ALD), member 3 [K05677; EC 7.6.2.4]
136339103: peroxin-2 [K06664; EC 2.3.2.27, 2.3.2.36]
ScpX (136343780): sterol carrier protein 2 [K08764; EC 2.3.1.176]
Dhrs4 (136346236): dehydrogenase/reductase SDR family member 4 [K11147; EC 1.1.-.-]
Prx5 (136340641): peroxiredoxin 5 [K11187; EC 1.11.1.24]
Hao (136349654): (S)-2-hydroxy-acid oxidase [K11517; EC 1.1.3.15]
Hacl (136347411): 2-hydroxyacyl-CoA lyase [K12261; EC 4.1.2.63]
136341702: (3R)-3-hydroxyacyl-CoA dehydrogenase / 3a,7a,12a-trihydroxy-5b-cholest-24-enoyl-CoA hydratase / enoyl-CoA hydratase 2 [K12405; EC 1.1.1.-, 4.2.1.107, 4.2.1.119]
136344338: delta(3,5)-Delta(2,4)-dienoyl-CoA isomerase, mitochondrial isoform X1 [K12663; EC 5.3.3.21]
Pmvk (136349504): phosphomevalonate kinase [K13273; EC 2.7.4.2]
Prx2 (136340286): peroxiredoxin 1 [K13279; EC 1.11.1.24]
Pex16 (136342789): peroxin-16 [K13335]
Pex3 (136346841): peroxin-3 [K13336]
Pex19 (136344849): peroxin-19 [K13337]
Pex1 (136343923): peroxin-1 [K13338; EC 3.6.4.-]
Pex6 (136344578): peroxin-6 [K13339; EC 3.6.4.-]
Pex7 (136338729): peroxin-7 [K13341]
Pex5 (136343146): peroxin-5 [K13342]
Pex14 (136343098): peroxin-14 [K13343]
Pex13 (136342007): peroxin-13 [K13344]
Pex12 (136347609): peroxin-12 [K13345]
Pex10 (136349113): peroxin-10 [K13346; EC 2.3.2.27]
136341832: peroxisomal membrane protein 2 [K13347]
Mpv17 (136350887): protein Mpv17 [K13348]
136346920: Mpv17-like protein [K13349]
136345951: peroxin-11C [K13353]
